Organism: Nocardioides currus. Proteins placed by automatic annotation (unreviewed entries).

Sub-pathway: FMN from riboflavin (ATP route)
Step 1 of 1: riboflavin kinase (EC 2.7.1.26); FAD synthase (EC 2.7.7.2). Genes: C7S10_13075 (A0A2R7YXR5)
  riboflavin + ATP = FMN + ADP + H(+) [RHEA:14357]
  FMN + ATP + H(+) = FAD + diphosphate [RHEA:17237]

Pathway: FMN biosynthesis (cofactor biosynthesis) in Nocardioides currus.
